superpathway of purine nucleotides de novo biosynthesis II in Solanum lycopersicum
Subsystem of Solanum_lycopersicum_SEED_model (samseaver/Plant_Metabolomics_Chapter), a genome-scale metabolic model of Solanum lycopersicum. It holds 4 reactions and 4 genes.
The model file names no subsystems; reactions are grouped by the subsystem or pathway that their identifiers have in BiGG, VMH, KEGG or MetaCyc, so a group may be only a fragment of its pathway.

- ADP + 2 H+ + Red-Thioredoxin → H2O + dADP + Ox-Thioredoxin in the cytosol_0. ADPREDUCT-RXN (EC 1.17.4.1), encoded by (Solyc02g094160.1.1 or Solyc01g080210.2.1) or (Solyc04g051350.2.1 or Solyc04g012060.2.1).
- GDP + 2 H+ + Red-Thioredoxin → H2O + dGDP + Ox-Thioredoxin in the cytosol_0. GDPREDUCT-RXN (EC 1.17.4.1), encoded by (Solyc02g094160.1.1 or Solyc01g080210.2.1) or (Solyc04g051350.2.1 or Solyc04g012060.2.1).
- ADP + 2 H+ + Reduced-NrdH-Proteins → H2O + dADP + Oxidized-NrdH-Proteins in the cytosol_0. RXN0-747 (EC 1.17.4.-, 1.17.4.1), encoded by unknown gene.
- GDP + 2 H+ + Reduced-NrdH-Proteins → H2O + dGDP + Oxidized-NrdH-Proteins in the cytosol_0. RXN0-748 (EC 1.17.4.-), encoded by unknown gene.

Genes: Solyc02g094160.1.1, Solyc01g080210.2.1, Solyc04g051350.2.1, Solyc04g012060.2.1